Glycerophospholipid metabolism in Corynebacterium gallinarum

Class: Membrane lipid metabolism. Proteins placed by automatic annotation (unreviewed entries).

Member: glycerol-3-phosphate dehydrogenase [NAD(P)(+)] (EC 1.1.1.94); glycerol-3-phosphate dehydrogenase (NAD(+)) (EC 1.1.1.8). Genes: gpsA (H9627_12115, A0A8I0LD10)
  sn-glycerol 3-phosphate + NAD(+) = dihydroxyacetone phosphate + NADH + H(+) [RHEA:11092]
  sn-glycerol 3-phosphate + NADP(+) = dihydroxyacetone phosphate + NADPH + H(+) [RHEA:11096]
